A KEGG organism pathway
Organism: Mycolicibacterium crocinum (Prokaryotes > Bacteria > Actinomycetota > Mycolicibacterium)
Genes are placed on KEGG's reference pathway by orthology. The organism may not use every step.

Reaction sequence 1
Step 1: 5-Phospho-alpha-D-ribose 1-diphosphate + L-Glutamine => 5-Phosphoribosylamine. 5-Phosphoribosylamine + Diphosphate + L-Glutamate <=> L-Glutamine + 5-Phospho-alpha-D-ribose 1-diphosphate + H2O (R01072, EC 2.4.2.14). Catalysed by amidophosphoribosyltransferase: purF (MI149_25425).
Step 2: 5-Phosphoribosylamine => 5'-Phosphoribosylglycinamide. ATP + 5-Phosphoribosylamine + Glycine <=> ADP + Orthophosphate + 5'-Phosphoribosylglycinamide (R04144, EC 6.3.4.13). Catalysed by phosphoribosylamine---glycine ligase: purD (MI149_25620).
Step 3: 5'-Phosphoribosylglycinamide => 5'-Phosphoribosyl-N-formylglycinamide. 10-Formyltetrahydrofolate + 5'-Phosphoribosylglycinamide <=> Tetrahydrofolate + 5'-Phosphoribosyl-N-formylglycinamide (R04325, EC 2.1.2.2). Catalysed by phosphoribosylglycinamide formyltransferase 1: purN (MI149_24080). Alternatively: Formate + ATP + 5'-Phosphoribosylglycinamide <=> ADP + Orthophosphate + 5'-Phosphoribosyl-N-formylglycinamide (R06974, EC 6.3.1.21). Catalysed by phosphoribosylglycinamide formyltransferase 2: purT (MI149_03435).
Step 4: 5'-Phosphoribosyl-N-formylglycinamide => 2-(Formamido)-N1-(5'-phosphoribosyl)acetamidine. ATP + 5'-Phosphoribosyl-N-formylglycinamide + L-Glutamine + H2O <=> ADP + Orthophosphate + 2-(Formamido)-N1-(5'-phosphoribosyl)acetamidine + L-Glutamate (R04463, EC 6.3.5.3). Catalysed by phosphoribosylformylglycinamidine synthase subunit PurS: purS (MI149_25485); phosphoribosylformylglycinamidine synthase subunit PurQ / glutaminase: purQ (MI149_25480); phosphoribosylformylglycinamidine synthase subunit PurL: purL (MI149_25450).
Step 5: 2-(Formamido)-N1-(5'-phosphoribosyl)acetamidine => Aminoimidazole ribotide. ATP + 2-(Formamido)-N1-(5'-phosphoribosyl)acetamidine <=> ADP + Orthophosphate + Aminoimidazole ribotide (R04208, EC 6.3.3.1). Catalysed by phosphoribosylformylglycinamidine cyclo-ligase: purM (MI149_25405).
Step 6: Aminoimidazole ribotide => 5-Carboxyamino-1-(5-phospho-D-ribosyl)imidazole. ATP + Aminoimidazole ribotide + HCO3- <=> ADP + Orthophosphate + 5-Carboxyamino-1-(5-phospho-D-ribosyl)imidazole (R07404, EC 6.3.4.18). Catalysed by 5-(carboxyamino)imidazole ribonucleotide synthase: MI149_08345.
Step 7: 5-Carboxyamino-1-(5-phospho-D-ribosyl)imidazole <=> 1-(5-Phospho-D-ribosyl)-5-amino-4-imidazolecarboxylate (R07405, EC 5.4.99.18). Catalysed by 5-(carboxyamino)imidazole ribonucleotide mutase: purE (MI149_08350).
Step 8: 1-(5-Phospho-D-ribosyl)-5-amino-4-imidazolecarboxylate <=> 1-(5'-Phosphoribosyl)-5-amino-4-(N-succinocarboxamide)-imidazole. ATP + 1-(5-Phospho-D-ribosyl)-5-amino-4-imidazolecarboxylate + L-Aspartate <=> ADP + Orthophosphate + 1-(5'-Phosphoribosyl)-5-amino-4-(N-succinocarboxamide)-imidazole (R04591, EC 6.3.2.6). Catalysed by phosphoribosylaminoimidazole-succinocarboxamide synthase: MI149_25520.
Step 9: 1-(5'-Phosphoribosyl)-5-amino-4-(N-succinocarboxamide)-imidazole <=> 1-(5'-Phosphoribosyl)-5-amino-4-imidazolecarboxamide. 1-(5'-Phosphoribosyl)-5-amino-4-(N-succinocarboxamide)-imidazole <=> Fumarate + 1-(5'-Phosphoribosyl)-5-amino-4-imidazolecarboxamide (R04559, EC 4.3.2.2). Catalysed by adenylosuccinate lyase: purB (MI149_25585).
Step 10: 1-(5'-Phosphoribosyl)-5-amino-4-imidazolecarboxamide => 1-(5'-Phosphoribosyl)-5-formamido-4-imidazolecarboxamide. 10-Formyltetrahydrofolate + 1-(5'-Phosphoribosyl)-5-amino-4-imidazolecarboxamide <=> Tetrahydrofolate + 1-(5'-Phosphoribosyl)-5-formamido-4-imidazolecarboxamide (R04560, EC 2.1.2.3). Catalysed by phosphoribosylaminoimidazolecarboxamide formyltransferase / IMP cyclohydrolase: purH (MI149_24075).
Step 11: 1-(5'-Phosphoribosyl)-5-formamido-4-imidazolecarboxamide <=> IMP. IMP + H2O <=> 1-(5'-Phosphoribosyl)-5-formamido-4-imidazolecarboxamide (R01127, EC 3.5.4.10). Catalysed by phosphoribosylaminoimidazolecarboxamide formyltransferase / IMP cyclohydrolase: purH.

Reaction sequence 2 (genes listed for only part of it)
Step 1: AMP => IMP. Reaction R00181. No gene is listed for this step.
Step 2: IMP => Inosine. IMP + H2O <=> Inosine + Orthophosphate (R01126, EC 3.1.3.5). Catalysed by 5'-nucleotidase: MI149_24720; 5'-nucleotidase: MI149_11325.
Step 3: From the substrate of step 1: AMP => Adenosine. AMP + H2O <=> Adenosine + Orthophosphate (R00183, EC 3.1.3.5). Catalysed by 5'-nucleotidase: MI149_24720; 5'-nucleotidase: MI149_11325.
Step 4: Adenosine => Inosine. Adenosine + H2O <=> Inosine + Ammonia (R01560, EC 3.5.4.4). Catalysed by adenosine deaminase: MI149_07885; purine-nucleoside/S-methyl-5'-thioadenosine phosphorylase / adenosine deaminase: pgeF (MI149_18775).
Step 5: Inosine <=> Hypoxanthine. Inosine + Orthophosphate <=> Hypoxanthine + alpha-D-Ribose 1-phosphate (R01863, EC 2.4.2.1). Catalysed by purine-nucleoside phosphorylase: MI149_07960; purine-nucleoside/S-methyl-5'-thioadenosine phosphorylase / adenosine deaminase: pgeF.
Step 6: Hypoxanthine => Xanthine. Hypoxanthine + NAD+ + H2O <=> Xanthine + NADH + H+ (R01768, EC 1.17.1.4). Catalysed by xanthine dehydrogenase YagR molybdenum-binding subunit: MI149_18100; xanthine dehydrogenase YagS FAD-binding subunit: MI149_18090; xanthine dehydrogenase YagT iron-sulfur-binding subunit: MI149_18095.
Step 7: Xanthine => Urate. Xanthine + NAD+ + H2O <=> Urate + NADH + H+ (R02103, EC 1.17.1.4). Catalysed by xanthine dehydrogenase YagR molybdenum-binding subunit: MI149_18100; xanthine dehydrogenase YagS FAD-binding subunit: MI149_18090; xanthine dehydrogenase YagT iron-sulfur-binding subunit: MI149_18095.

Reaction sequence 3
Step 1: IMP => Xanthosine 5'-phosphate. IMP + NAD+ + H2O <=> Xanthosine 5'-phosphate + NADH + H+ (R01130, EC 1.1.1.205). Catalysed by IMP dehydrogenase: guaB (MI149_07485), MI149_07490.
Step 2: Xanthosine 5'-phosphate => GMP. ATP + Xanthosine 5'-phosphate + Ammonia <=> AMP + Diphosphate + GMP (R01230, EC 6.3.5.2). Catalysed by GMP synthase (glutamine-hydrolysing): guaA (MI149_07515). Alternatively: ATP + Xanthosine 5'-phosphate + L-Glutamine + H2O <=> AMP + Diphosphate + GMP + L-Glutamate (R01231, EC 6.3.5.2). Catalysed by GMP synthase (glutamine-hydrolysing): guaA.
Step 3: GMP <=> GDP. ATP + GMP <=> ADP + GDP (R00332, EC 2.7.4.8). Catalysed by guanylate kinase: gmk (MI149_13825).
Step 4: GDP <=> GTP. ATP + GDP <=> ADP + GTP (R00330, EC 2.7.4.6). Catalysed by nucleoside-diphosphate kinase: ndk (MI149_20445).

Reaction sequence 4
Step 1: IMP => N6-(1,2-Dicarboxyethyl)-AMP. GTP + IMP + L-Aspartate <=> GDP + Orthophosphate + N6-(1,2-Dicarboxyethyl)-AMP (R01135, EC 6.3.4.4). Catalysed by adenylosuccinate synthase: MI149_03390.
Step 2: N6-(1,2-Dicarboxyethyl)-AMP => AMP. N6-(1,2-Dicarboxyethyl)-AMP <=> Fumarate + AMP (R01083, EC 4.3.2.2). Catalysed by adenylosuccinate lyase: purB.
Step 3: AMP <=> ADP. ATP + AMP <=> 2 ADP (R00127, EC 2.7.4.3). Catalysed by adenylate kinase: MI149_06060.
Step 4: ADP <=> ATP. ATP + NDP <=> ADP + Nucleoside triphosphate (R00331, EC 2.7.4.6). Catalysed by nucleoside-diphosphate kinase: ndk.

Reaction sequence 5
Step 1: ADP => dADP. dADP + Thioredoxin disulfide + H2O <=> Thioredoxin + ADP (R02017, EC 1.17.4.1). Catalysed by ribonucleoside-diphosphate reductase alpha chain: nrdE (MI149_09710); ribonucleoside-diphosphate reductase beta chain: nrdF (MI149_09615).
Step 2: dADP <=> dATP. ATP + dADP <=> ADP + dATP (R01137, EC 2.7.4.6). Catalysed by nucleoside-diphosphate kinase: ndk.
Step 3: New starting compound: GDP => dGDP. dGDP + Thioredoxin disulfide + H2O <=> GDP + Thioredoxin (R02019, EC 1.17.4.1). Catalysed by ribonucleoside-diphosphate reductase alpha chain: nrdE; ribonucleoside-diphosphate reductase beta chain: nrdF.
Step 4: dGDP <=> dGTP. ATP + dGDP <=> ADP + dGTP (R01857, EC 2.7.4.6). Catalysed by nucleoside-diphosphate kinase: ndk.
Step 5: New starting compound: CDP => dCDP. dCDP + Thioredoxin disulfide + H2O <=> Thioredoxin + CDP (R02024, EC 1.17.4.1). Catalysed by ribonucleoside-diphosphate reductase alpha chain: nrdE; ribonucleoside-diphosphate reductase beta chain: nrdF.
Step 6: dCDP => dCTP. ATP + dCDP <=> ADP + dCTP (R02326, EC 2.7.4.6). Catalysed by nucleoside-diphosphate kinase: ndk.
Step 7: New starting compound: UDP => dUDP. dUDP + Thioredoxin disulfide + H2O <=> Thioredoxin + UDP (R02018, EC 1.17.4.1). Catalysed by ribonucleoside-diphosphate reductase alpha chain: nrdE; ribonucleoside-diphosphate reductase beta chain: nrdF.
Step 8: dUDP => dUTP. ATP + dUDP <=> ADP + dUTP (R02331, EC 2.7.4.6). Catalysed by nucleoside-diphosphate kinase: ndk.

Reaction sequence 6 (genes listed for only part of it)
Step 1: Xanthine => Urate. Reaction R02103 (MI149_18100, MI149_18090, MI149_18095), as in step 7 of reaction sequence 2.
Step 2: Urate => 5-Hydroxyisourate. Reaction R02106 or R09514. No gene is listed for this step.
Step 3: 5-Hydroxyisourate => 5-Hydroxy-2-oxo-4-ureido-2,5-dihydro-1H-imidazole-5-carboxylate. Reaction R06601. No gene is listed for this step.
Step 4: 5-Hydroxy-2-oxo-4-ureido-2,5-dihydro-1H-imidazole-5-carboxylate => (S)-Allantoin. 5-Hydroxy-2-oxo-4-ureido-2,5-dihydro-1H-imidazole-5-carboxylate <=> (S)-Allantoin + CO2 (R06604, EC 4.1.1.97). Catalysed by 2-oxo-4-hydroxy-4-carboxy-5-ureidoimidazoline decarboxylase: MI149_26665.
Step 5: (S)-Allantoin <=> Allantoate. (S)-Allantoin + H2O <=> Allantoate (R02425, EC 3.5.2.5). Catalysed by allantoinase: allB (MI149_17255); allantoinase: puuE (MI149_26700).
Step 6: Allantoate <=> Urea. Allantoate + H2O <=> (S)-Ureidoglycolate + Urea (R02422, EC 3.5.3.4). Catalysed by allantoicase: MI149_17245.

Reaction sequence 7 (genes listed for only part of it)
Step 1: GMP => Guanosine. GMP + H2O <=> Guanosine + Orthophosphate (R01227, EC 3.1.3.5). Catalysed by 5'-nucleotidase: MI149_24720; 5'-nucleotidase: MI149_11325.
Step 2: Guanosine <=> Guanine. Guanosine + Orthophosphate <=> Guanine + alpha-D-Ribose 1-phosphate (R02147, EC 2.4.2.1). Catalysed by purine-nucleoside phosphorylase: MI149_07960; purine-nucleoside/S-methyl-5'-thioadenosine phosphorylase / adenosine deaminase: pgeF.
Step 3: Guanine => Xanthine. Reaction R01676. No gene is listed for this step.
Step 4: Xanthine => Urate. Reaction R02103 (MI149_18100, MI149_18090, MI149_18095), as in step 7 of reaction sequence 2.

Further reactions
- D-Ribose 5-phosphate => 5-Phospho-alpha-D-ribose 1-diphosphate. ATP + D-Ribose 5-phosphate <=> AMP + 5-Phospho-alpha-D-ribose 1-diphosphate (R01049, EC 2.7.6.1). Catalysed by ribose-phosphate pyrophosphokinase: MI149_23595.
- 1-(5'-Phosphoribosyl)-5-amino-4-imidazolecarboxamide <=> 5-Amino-4-imidazolecarboxyamide. 1-(5'-Phosphoribosyl)-5-amino-4-imidazolecarboxamide + Diphosphate <=> 5-Amino-4-imidazolecarboxyamide + 5-Phospho-alpha-D-ribose 1-diphosphate (R04378, EC 2.4.2.7). Catalysed by adenine phosphoribosyltransferase: MI149_13290.
- Hypoxanthine => IMP. IMP + Diphosphate <=> Hypoxanthine + 5-Phospho-alpha-D-ribose 1-diphosphate (R01132, EC 2.4.2.8). Catalysed by hypoxanthine phosphoribosyltransferase: hpt (MI149_26640).
- Adenine <=> Deoxyadenosine. Deoxyadenosine + Orthophosphate <=> Adenine + 2-Deoxy-D-ribose 1-phosphate (R02557, EC 2.4.2.1). Catalysed by purine-nucleoside phosphorylase: MI149_07960.
- dAMP <=> dADP. ATP + dAMP <=> ADP + dADP (R01547, EC 2.7.4.3). Catalysed by adenylate kinase: MI149_06060.
- dAMP <=> Deoxyadenosine. dAMP + H2O <=> Deoxyadenosine + Orthophosphate (R02088, EC 3.1.3.5). Catalysed by 5'-nucleotidase: MI149_24720; 5'-nucleotidase: MI149_11325.
- Deoxyadenosine => Deoxyinosine. Deoxyadenosine + H2O <=> Deoxyinosine + Ammonia (R02556, EC 3.5.4.4). Catalysed by adenosine deaminase: MI149_07885.
- Deoxyinosine <=> Hypoxanthine. Deoxyinosine + Orthophosphate <=> Hypoxanthine + 2-Deoxy-D-ribose 1-phosphate (R02748, EC 2.4.2.1). Catalysed by purine-nucleoside phosphorylase: MI149_07960.
- AMP <=> Adenine. AMP + Diphosphate <=> Adenine + 5-Phospho-alpha-D-ribose 1-diphosphate (R00190, EC 2.4.2.7). Catalysed by adenine phosphoribosyltransferase: MI149_13290.
- Inosine => Hypoxanthine. Inosine + H2O <=> Hypoxanthine + D-Ribose (R01770, EC 3.2.2.1). Catalysed by purine nucleosidase: MI149_07540.
- Adenosine <=> AMP. ATP + Adenosine <=> ADP + AMP (R00185, EC 2.7.1.20). Catalysed by adenosine kinase: MI149_19020.
- Adenosine => Adenine. Adenosine + H2O <=> Adenine + D-Ribose (R01245, EC 3.2.2.1). Catalysed by purine nucleosidase: MI149_07540.
- Adenosine <=> Adenine. Adenosine + Orthophosphate <=> Adenine + alpha-D-Ribose 1-phosphate (R01561, EC 2.4.2.1). Catalysed by purine-nucleoside phosphorylase: MI149_07960; purine-nucleoside/S-methyl-5'-thioadenosine phosphorylase / adenosine deaminase: pgeF.
- Xanthine => Xanthosine 5'-phosphate. Xanthosine 5'-phosphate + Diphosphate <=> Xanthine + 5-Phospho-alpha-D-ribose 1-diphosphate (R02142, EC 2.4.2.8). Catalysed by hypoxanthine phosphoribosyltransferase: hpt.
- Xanthosine 5'-phosphate => Xanthosine. Xanthosine 5'-phosphate + H2O <=> Xanthosine + Orthophosphate (R02719, EC 3.1.3.5). Catalysed by 5'-nucleotidase: MI149_24720; 5'-nucleotidase: MI149_11325.
- Xanthosine => Xanthine. Xanthosine + H2O <=> Xanthine + D-Ribose (R02143, EC 3.2.2.1). Catalysed by purine nucleosidase: MI149_07540.
- Xanthosine <=> Xanthine. Xanthosine + Orthophosphate <=> Xanthine + alpha-D-Ribose 1-phosphate (R02297, EC 2.4.2.1). Catalysed by purine-nucleoside phosphorylase: MI149_07960.
- (S)-Allantoin <=> (R)(-)-Allantoin (R03925, EC 5.1.99.3). Catalysed by allantoin racemase: MI149_17250, MI149_26705.
- Urea => HCO3- + Ammonia. Urea + 2 H2O <=> HCO3- + 2 Ammonia (R13420, EC 3.5.1.5). Catalysed by urease subunit alpha: MI149_17010; urease subunit beta: MI149_17015; urease subunit gamma: MI149_17020.
- Carbamoyl phosphate => HCO3- + Ammonia. ATP + Ammonia + HCO3- <=> ADP + Carbamoyl phosphate + H2O (R00150, EC 2.7.2.2). Catalysed by carbamate kinase: MI149_21120.
- ADP => P1,P4-Bis(5'-adenosyl)tetraphosphate. ADP + ATP <=> Orthophosphate + P1,P4-Bis(5'-adenosyl)tetraphosphate (R00126, EC 2.7.7.53). Catalysed by ATP adenylyltransferase: MI149_13075.
- ATP => AMP. ATP + H2O <=> AMP + Diphosphate (R00087, EC 3.6.1.9). Catalysed by nucleoside triphosphate diphosphatase: MI149_23565.
- ATP => 3',5'-Cyclic AMP. ATP <=> 3',5'-Cyclic AMP + Diphosphate (R00089, EC 4.6.1.1). Catalysed by adenylate cyclase: MI149_13870, MI149_18390, MI149_22785, MI149_22795, MI149_26785, MI149_00975, MI149_07360.
- GMP => IMP. IMP + Ammonia + NADP+ <=> GMP + NADPH + H+ (R01134, EC 1.7.1.7). Catalysed by GMP reductase: MI149_17050.
- Guanosine => Guanine. Guanosine + H2O <=> Guanine + D-Ribose (R01677, EC 3.2.2.1). Catalysed by purine nucleosidase: MI149_07540.
- Guanine => GMP. GMP + Diphosphate <=> Guanine + 5-Phospho-alpha-D-ribose 1-diphosphate (R01229, EC 2.4.2.8). Catalysed by hypoxanthine phosphoribosyltransferase: hpt.
- dGTP => dGMP. dGTP + H2O <=> dGMP + Diphosphate (R01855, EC 3.6.1.-). Catalysed by XTP/dITP diphosphohydrolase: rdgB (MI149_22140).
- dGMP <=> Deoxyguanosine. dGMP + H2O <=> Deoxyguanosine + Orthophosphate (R01968, EC 3.1.3.5). Catalysed by 5'-nucleotidase: MI149_24720; 5'-nucleotidase: MI149_11325.
- dGMP <=> dGDP. ATP + dGMP <=> ADP + dGDP (R02090, EC 2.7.4.8). Catalysed by guanylate kinase: gmk.
- N6-Succino-2-amino-2'-deoxyadenylate => dZMP. N6-Succino-2-amino-2'-deoxyadenylate <=> dZMP + Fumarate (R12851, EC 4.3.2.2). Catalysed by adenylosuccinate lyase: purB.
- dZMP => dZDP. dZMP + ATP <=> dZDP + ADP (R12852, EC 2.7.4.8). Catalysed by guanylate kinase: gmk.
- dZDP => dZTP. dZDP + ATP <=> dZTP + ADP (R12853, EC 2.7.4.6). Catalysed by nucleoside-diphosphate kinase: ndk.
- Deoxyguanosine <=> Guanine. Deoxyguanosine + Orthophosphate <=> Guanine + 2-Deoxy-D-ribose 1-phosphate (R01969, EC 2.4.2.1). Catalysed by purine-nucleoside phosphorylase: MI149_07960.
- dGTP => Deoxyguanosine. dGTP + H2O <=> Deoxyguanosine + Triphosphate (R01856, EC 3.1.5.1). Catalysed by dGTPase: MI149_19985.
- GTP => GMP. GTP + H2O <=> GMP + Diphosphate (R00426, EC 3.6.1.9). Catalysed by nucleoside triphosphate diphosphatase: MI149_23565.
- GTP => Guanosine 3'-diphosphate 5'-triphosphate. ATP + GTP <=> AMP + Guanosine 3'-diphosphate 5'-triphosphate (R00429, EC 2.7.6.5). Catalysed by GTP diphosphokinase / guanosine-3',5'-bis(diphosphate) 3'-diphosphatase: MI149_13295.
- Guanosine 3'-diphosphate 5'-triphosphate <=> Guanosine 3',5'-bis(diphosphate). Guanosine 3'-diphosphate 5'-triphosphate + H2O <=> Guanosine 3',5'-bis(diphosphate) + Orthophosphate (R03409, EC 3.6.1.11, 3.6.1.40). Catalysed by exopolyphosphatase / guanosine-5'-triphosphate,3'-diphosphate pyrophosphatase: MI149_23525, MI149_04255.
- Guanosine 3',5'-bis(diphosphate) <=> GDP. Guanosine 3',5'-bis(diphosphate) + H2O <=> GDP + Diphosphate (R00336, EC 3.1.7.2). Catalysed by GTP diphosphokinase / guanosine-3',5'-bis(diphosphate) 3'-diphosphatase: MI149_13295.
- GTP => 3',5'-Cyclic GMP. GTP <=> 3',5'-Cyclic GMP + Diphosphate (R00434, EC 4.6.1.1). Catalysed by adenylate cyclase: MI149_13870, MI149_18390, MI149_22785, MI149_22795, MI149_26785, MI149_00975, MI149_07360.
- IDP <=> ITP. ATP + IDP <=> ADP + ITP (R00722, EC 2.7.4.6). Catalysed by nucleoside-diphosphate kinase: ndk.
- ITP => IMP. ITP + H2O <=> IMP + Diphosphate (R00720, EC 3.6.1.66). Catalysed by XTP/dITP diphosphohydrolase: rdgB; nucleoside triphosphate diphosphatase: MI149_23565.
- alpha-D-Ribose 1-phosphate <=> D-Ribose 5-phosphate (R01057, EC 5.4.2.2). Catalysed by phosphoglucomutase: pgm (MI149_10295).
- XTP => Xanthosine 5'-phosphate. XTP + H2O <=> Xanthosine 5'-phosphate + Diphosphate (R02720, EC 3.6.1.66). Catalysed by XTP/dITP diphosphohydrolase: rdgB.
- dIDP <=> dITP. ATP + dIDP <=> ADP + dITP (R03530, EC 2.7.4.6). Catalysed by nucleoside-diphosphate kinase: ndk.
- dITP => 2'-Deoxyinosine 5'-phosphate. dITP + H2O <=> 2'-Deoxyinosine 5'-phosphate + Diphosphate (R03531, EC 3.6.1.66). Catalysed by XTP/dITP diphosphohydrolase: rdgB.
- Sulfate => Adenylyl sulfate. ATP + Sulfate <=> Diphosphate + Adenylyl sulfate (R00529, EC 2.7.7.4). Catalysed by bifunctional enzyme CysN/CysC: cysN (MI149_22625); sulfate adenylyltransferase subunit 2: cysD (MI149_22630).
- Adenylyl sulfate => 3'-Phosphoadenylyl sulfate. ATP + Adenylyl sulfate <=> ADP + 3'-Phosphoadenylyl sulfate (R00509, EC 2.7.1.25). Catalysed by bifunctional enzyme CysN/CysC: cysN.
- Adenylyl sulfate => P1,P4-Bis(5'-adenosyl)tetraphosphate. Adenylyl sulfate + ATP <=> Sulfate + P1,P4-Bis(5'-adenosyl)tetraphosphate (R01618, EC 2.7.7.53). Catalysed by ATP adenylyltransferase: MI149_13075.

Compounds on the reference map, across all species
ATP; ADP; CO2; Ammonia; AMP; GDP; Glycine; DNA; GTP; RNA; Glyoxylate; 3'-Phosphoadenylyl sulfate; Adenosine 3',5'-bisphosphate; Sulfate; L-Glutamine; ITP; Urea; IDP; D-Ribose 5-phosphate; 5-Phospho-alpha-D-ribose 1-diphosphate; IMP; dATP; GMP; Adenine; Carbamoyl phosphate; dADP; Oxalate; Adenosine; Adenylyl sulfate; Guanine; Hypoxanthine; dGTP; HCO3-; Inosine; ADP-ribose; Deoxyguanosine; dAMP; dGDP; dGMP; Urate; Xanthine; Guanosine; Allantoate; Deoxyadenosine; 3',5'-Cyclic AMP; (S)-Ureidoglycolate; alpha-D-Ribose 1-phosphate; Xanthosine 5'-phosphate; XTP; Oxalureate; 3',5'-Cyclic GMP; Guanosine 3',5'-bis(diphosphate); P1,P4-Bis(5'-adenosyl)tetraphosphate; P1,P4-Bis(5'-guanosyl) tetraphosphate; dIDP; dITP; 3'-AMP; Oxamate; Xanthosine; (S)-Ureidoglycine; (R)(-)-Allantoin; (S)-Allantoin; 2',3'-Cyclic AMP; N-Formiminoglycine; 5-Phosphoribosylamine; Aminoimidazole ribotide; Adenosine tetraphosphate; Inosine 5'-tetraphosphate; N6-(1,2-Dicarboxyethyl)-AMP; 5'-Phosphoribosylglycinamide; 5-Amino-4-imidazolecarboxyamide; 5'-Phosphoribosyl-N-formylglycinamide; P1,P4-Bis(5'-xanthosyl) tetraphosphate; Guanosine 3'-diphosphate 5'-triphosphate; 2-(Formamido)-N1-(5'-phosphoribosyl)acetamidine; 1-(5'-Phosphoribosyl)-5-amino-4-imidazolecarboxamide; 1-(5'-Phosphoribosyl)-5-formamido-4-imidazolecarboxamide; 1-(5-Phospho-D-ribosyl)-5-amino-4-imidazolecarboxylate; 1-(5'-Phosphoribosyl)-5-amino-4-(N-succinocarboxamide)-imidazole; 5-Aminoimidazole; Deoxyinosine; Urate-3-ribonucleoside; 5-Ureido-4-imidazole carboxylate; 5-Amino-4-imidazole carboxylate; Acetyl adenylate; Guanosine 3'-phosphate; 2',3'-Cyclic GMP; Imidazolone; 2'-Deoxyinosine 5'-phosphate; P1,P3-Bis(5'-adenosyl) triphosphate; 5'-Benzoylphosphoadenosine; 5'-Butyrylphosphoinosine; 5-Hydroxyisourate; 5-Hydroxy-2-oxo-4-ureido-2,5-dihydro-1H-imidazole-5-carboxylate; 5-Carboxyamino-1-(5-phospho-D-ribosyl)imidazole; N6-Succino-2-amino-2'-deoxyadenylate; dZMP; dZDP; dZTP; 8-Hydroxyadenine; 2,8-Dihydroxyadenine

Name of this pathway: Purine metabolism - Mycolicibacterium crocinum
KEGG pathway mcro00230
Class: Metabolism > Nucleotide metabolism

Modules complete in this genome
- De novo purine biosynthesis, PRPP + glutamine => IMP (M00048)
- Adenine ribonucleotide biosynthesis, IMP => ADP,ATP (M00049)
- Guanine ribonucleotide biosynthesis, IMP => GDP,GTP (M00050)
- Deoxyribonucleotide biosynthesis, ADP/GDP/CDP/UDP => dATP/dGTP/dCTP/dUTP (M00053)
- PRPP biosynthesis, ribose-5P => PRPP (M00005)
- Adenine ribonucleotide degradation, AMP => Urate (M00958)

Related pathways
- Pentose phosphate pathway; Arginine biosynthesis; Alanine, aspartate and glutamate metabolism; Glycine, serine and threonine metabolism; Histidine metabolism; Glyoxylate and dicarboxylate metabolism; Thiamine metabolism; Riboflavin metabolism; Folate biosynthesis
